Organism: Ruminococcus champanellensis 18P13 = JCM 17042. Proteins placed by automatic annotation (unreviewed entries).

Sub-pathway: N(1)-(5-phospho-D-ribosyl)glycinamide from 5-phospho-alpha-D-ribose 1-diphosphate
Step 1 of 2: amidophosphoribosyltransferase (EC 2.4.2.14). Genes: RUM_18600 (D4LE63)
  5-phospho-beta-D-ribosylamine + L-glutamate + diphosphate = 5-phospho-alpha-D-ribose 1-diphosphate + L-glutamine + H2O [RHEA:14905]
Step 2 of 2: phosphoribosylamine--glycine ligase (EC 6.3.4.13). Genes: purD (RUM_18660, D4LE68)
  5-phospho-beta-D-ribosylamine + glycine + ATP = N(1)-(5-phospho-beta-D-ribosyl)glycinamide + ADP + phosphate + H(+) [RHEA:17453]

Sub-pathway: N(2)-formyl-N(1)-(5-phospho-D-ribosyl)glycinamide from N(1)-(5-phospho-D-ribosyl)glycinamide (10-formyl THF route)
Step 1 of 1: phosphoribosylglycinamide formyltransferase 1 (EC 2.1.2.2). Genes: purN (RUM_18630, D4LE65)
  N(1)-(5-phospho-beta-D-ribosyl)glycinamide + (6R)-10-formyltetrahydrofolate = N(2)-formyl-N(1)-(5-phospho-beta-D-ribosyl)glycinamide + (6S)-5,6,7,8-tetrahydrofolate + H(+) [RHEA:15053]

Sub-pathway: 5-amino-1-(5-phospho-D-ribosyl)imidazole from N(2)-formyl-N(1)-(5-phospho-D-ribosyl)glycinamide
Step 2 of 2: phosphoribosylformylglycinamidine cyclo-ligase (EC 6.3.3.1). Genes: purM (RUM_18620, D4LE64)
  2-formamido-N(1)-(5-O-phospho-beta-D-ribosyl)acetamidine + ATP = 5-amino-1-(5-phospho-beta-D-ribosyl)imidazole + ADP + phosphate + H(+) [RHEA:23032]

Sub-pathway: 5-amino-1-(5-phospho-D-ribosyl)imidazole-4-carboxylate from 5-amino-1-(5-phospho-D-ribosyl)imidazole (N5-CAIR route)
Step 2 of 2: 5-(carboxyamino)imidazole ribonucleotide mutase (EC 5.4.99.18). Genes: purE (RUM_18580, D4LE61)
  5-carboxyamino-1-(5-phospho-D-ribosyl)imidazole + H(+) = 5-amino-1-(5-phospho-D-ribosyl)imidazole-4-carboxylate [RHEA:13193]

Sub-pathway: 5-amino-1-(5-phospho-D-ribosyl)imidazole-4-carboxamide from 5-amino-1-(5-phospho-D-ribosyl)imidazole-4-carboxylate
Step 1 of 2: phosphoribosylaminoimidazolesuccinocarboxamide synthase (EC 6.3.2.6). Genes: purC (RUM_18590, D4LE62)
  5-amino-1-(5-phospho-D-ribosyl)imidazole-4-carboxylate + L-aspartate + ATP = (2S)-2-[5-amino-1-(5-phospho-beta-D-ribosyl)imidazole-4-carboxamido]succinate + ADP + phosphate + 2 H(+) [RHEA:22628]
Step 2 of 2: adenylosuccinate lyase (EC 4.3.2.2). Genes: RUM_02680 (D4LA67)
  N(6)-(1,2-dicarboxyethyl)-AMP = fumarate + AMP [RHEA:16853]
  (2S)-2-[5-amino-1-(5-phospho-beta-D-ribosyl)imidazole-4-carboxamido]succinate = 5-amino-1-(5-phospho-beta-D-ribosyl)imidazole-4-carboxamide + fumarate [RHEA:23920]

Pathway: IMP biosynthesis via de novo pathway (purine metabolism) in Ruminococcus champanellensis 18P13 = JCM 17042.
